# Janthinobacterium sp. HH102

Carbohydrate-active enzymes of this genome, by CAZy family (locus or protein name [GenBank protein]).
Taxonomy ID: 1537274
Lineage: cellular organisms; Bacteria; Pseudomonadati; Pseudomonadota; Betaproteobacteria; Burkholderiales; Oxalobacteraceae; Janthinobacterium; unclassified Janthinobacterium
Glycoside Hydrolases (GH) in 36 proteins; GlycosylTransferases (GT) in 31 proteins; Polysaccharide Lyases (PL) in 4 proteins; Carbohydrate Esterases (CE) in 4 proteins; Carbohydrate-Binding Modules (CBM) in 7 proteins

GH1 (1): JAB4_017270 (GghA) [QOU72302.1]
GH1+GT4 (1): JAB4_014730 [QOU72049.1]
GH2 (1): JAB4_014720 (UidA) [QOU72048.1]
GH3 (2): JAB4_055470 (Nagz_2) [QOU76057.1]; JAB4_034460 (Nagz_1) [QOU73987.1]
GH13 (3): JAB4_055560 (AmS) [QOU76066.1]; JAB4_024530 (MalL) [QOU73000.1]; JAB4_024480 (MalS) [QOU72995.1]
GH15 (1): JAB4_029600 [QOU73504.1]
GH19 (1): JAB4_037880 [QOU74325.1]
GH23 (4): JAB4_051990 [QOU75711.1]; JAB4_006000 (SlT) [QOU71203.1]; JAB4_019450 [QOU72510.1]; JAB4_059420 (Virb1) [QOU76442.1]
GH23+CBM50 (1): JAB4_040720 [QOU74596.1]
GH31 (1): JAB4_029060 [QOU73451.1]
GH43 (3): JAB4_004610 [QOU71066.1]; JAB4_004680 (ArbA) [QOU71072.1]; JAB4_004730 (XsA) [QOU71077.1]
GH51 (1): JAB4_004670 (Abf2) [QOU71071.1]
GH73 (2): JAB4_046660 (FlgJ) [QOU75184.1]; JAB4_026990 [QOU73244.1]
GH102 (1): JAB4_009440 [QOU71539.1]
GH103 (1): JAB4_016890 (MltB) [QOU72264.1]
GH108 (2): JAB4_037480 [QOU74285.1]; JAB4_016510 [QOU72227.1]
GH109 (1): JAB4_029090 (NagA) [QOU73453.1]
GHnc (3): JAB4_057560 [QOU76256.1]; JAB4_032680 (MltG) [QOU73809.1]; JAB4_010040 (RlpA) [QOU71593.1]
GT1 (2): JAB4_040780 [QOU74602.1]; JAB4_028470 (TylN) [QOU73392.1]
GT2 (3): JAB4_044240 (Arnc_2) [QOU74942.1]; JAB4_043910 [QOU74910.1]; JAB4_017730 (Arnc_1) [QOU72347.1]
GT4 (4): JAB4_049860 [QOU75501.1]; JAB4_017750 [QOU72349.1]; JAB4_017770 (KanE) [QOU72351.1]; JAB4_049890 (MshA) (fragment) [QOU75504.1]
GT9 (2): JAB4_051370 (RfaC) [QOU75649.1]; JAB4_026840 [QOU73229.1]
GT19 (1): JAB4_028040 (LpxB) [QOU73349.1]
GT20 (1): JAB4_029580 [QOU73502.1]
GT28 (2): JAB4_006100 (UgtP) [QOU71213.1]; JAB4_011870 (MurG) [QOU71776.1]
GT30 (1): JAB4_051360 (WaaA) [QOU75648.1]
GT41 (1): JAB4_027330 (Ycf3) [QOU73278.1]
GT51 (6): JAB4_036370 (Mrca_3) [QOU74176.1]; JAB4_051640 (MtgA) [QOU75676.1]; JAB4_020390 (PbpC) [QOU72603.1]; JAB4_054410 (Mrca_4) [QOU75952.1]; JAB4_034610 (Mrca_2) [QOU74002.1]; JAB4_007190 (Mrca_1) [QOU71318.1]
GT83 (1): JAB4_044220 (ArnT) [QOU74940.1]
GT84+GH189+GH94 (1): JAB4_006470 (NdvB) [QOU71246.1]
GT104 (1): JAB4_022560 [QOU72810.1]
GT119 (2): JAB4_011860 (FtsW) [QOU71775.1]; JAB4_010030 (MrdB) [QOU71592.1]
GT121 (2): JAB4_049690 [QOU75484.1]; JAB4_017720 [QOU72346.1]
PL15 (2): JAB4_017740 [QOU72348.1]; JAB4_023300 [QOU72879.1]
PL21 (1): JAB4_036350 (HepB) [QOU74174.1]
PLnc (1): JAB4_036110 [QOU74150.1]
CE4 (1): JAB4_012570 [QOU71836.1]
CE9 (2): JAB4_029010 (Agaa_2) [QOU73446.1]; JAB4_015380 (Agaa_1) [QOU72114.1]
CE11 (1): JAB4_011970 (LpxC) [QOU71786.1]
CBM5+GH18 (2): JAB4_031690 [QOU73710.1]; JAB4_021780 [QOU72740.1]
CBM5+GH19 (1): JAB4_021770 [QOU72739.1]
CBM12+CBM5+GH18 (1): JAB4_043380 [QOU74857.1]
CBM50 (1): JAB4_043410 (NlpD) [QOU74860.1]